L-arginine biosynthesis in Candidatus Pantoea edessiphila

Class: Amino-acid biosynthesis. Proteins placed by automatic annotation (unreviewed entries).

Sub-pathway: L-ornithine from N(2)-acetyl-L-ornithine (linear)
Step 1 of 1: acetylornithine deacetylase (EC 3.5.1.16). Genes: argE (CRV10_01560, A0A2P5SX94)
  N(2)-acetyl-L-ornithine + H2O = L-ornithine + acetate [RHEA:15941]

Sub-pathway: N(2)-acetyl-L-ornithine from L-glutamate
Step 1 of 4: amino-acid N-acetyltransferase (EC 2.3.1.1). Genes: argA (CRV10_02890, A0A2P5SVN9)
  L-glutamate + acetyl-CoA = N-acetyl-L-glutamate + CoA + H(+) [RHEA:24292]
Step 2 of 4: acetylglutamate kinase (EC 2.7.2.8). Genes: argB (CRV10_01570, A0A2P5SX92)
  N-acetyl-L-glutamate + ATP = N-acetyl-L-glutamyl 5-phosphate + ADP [RHEA:14629]
Step 3 of 4: N-acetyl-gamma-glutamyl-phosphate reductase (EC 1.2.1.38). Genes: argC (CRV10_01565, A0A2P5SX59)
  N-acetyl-L-glutamate 5-semialdehyde + phosphate + NADP(+) = N-acetyl-L-glutamyl 5-phosphate + NADPH + H(+) [RHEA:21588]
Step 4 of 4: acetylornithine transaminase (EC 2.6.1.11); succinyldiaminopimelate transaminase (EC 2.6.1.17). Genes: argD (CRV10_01000, A0A2P5SWU7)
  N(2)-acetyl-L-ornithine + 2-oxoglutarate = N-acetyl-L-glutamate 5-semialdehyde + L-glutamate [RHEA:18049]
  N-succinyl-(2S,6S)-2,6-diaminopimelate + 2-oxoglutarate = (S)-2-succinylamino-6-oxoheptanedioate + L-glutamate [RHEA:11960]

Sub-pathway: carbamoyl phosphate from bicarbonate
Step 1 of 1: carbamoyl-phosphate synthase (glutamine-hydrolyzing) (EC 6.3.5.5). Genes: carA (CRV10_01935, A0A2P5SW86)
  hydrogencarbonate + L-glutamine + 2 ATP + H2O = carbamoyl phosphate + L-glutamate + 2 ADP + phosphate + 2 H(+) [RHEA:18633]
  L-glutamine + H2O = L-glutamate + NH4(+) [RHEA:15889]
Step 1 of 1: carbamoyl-phosphate synthase (glutamine-hydrolyzing) (EC 6.3.5.5); carbamoyl-phosphate synthase (ammonia) (EC 6.3.4.16). Genes: carB (CRV10_01940, A0A2P5SW73)
  hydrogencarbonate + L-glutamine + 2 ATP + H2O = carbamoyl phosphate + L-glutamate + 2 ADP + phosphate + 2 H(+) [RHEA:18633]
  hydrogencarbonate + NH4(+) + 2 ATP = carbamoyl phosphate + 2 ADP + phosphate + 2 H(+) [RHEA:18029]

Sub-pathway: L-arginine from L-ornithine and carbamoyl phosphate
Step 2 of 3: argininosuccinate synthase (EC 6.3.4.5). Genes: argG (CRV10_01575, A0A2P5SX87)
  L-citrulline + L-aspartate + ATP = 2-(N(omega)-L-arginino)succinate + AMP + diphosphate + H(+) [RHEA:10932]
Step 3 of 3: argininosuccinate lyase (EC 4.3.2.1). Genes: argH (CRV10_01580, A0A2P5SX75)
  2-(N(omega)-L-arginino)succinate = fumarate + L-arginine [RHEA:24020]
